# protein > assembly and cofactor ligation;PS > lightreaction > cytochrome b6/f > biogenesis

Organism: Chlamydomonas reinhardtii
Source: MapMan bin assignment (MapMan 3, JGI v5.5)

Genes assigned to this bin (1):
- CHLRE_16g662150v5 (uncharacterized protein)

Parent bin: protein > assembly and cofactor ligation;PS > lightreaction > cytochrome b6/f
